One subsystem of AGORA2 Staphylococcus aureus subsp aureus MSHR1132, a genome-scale metabolic model of Staphylococcus aureus subsp aureus MSHR1132, version 2.01: 10 reactions and 7 genes.

reaction | equation | compartment | EC | gene rule | PMID
NAD Kinase | ATP + NAD+ → ADP + H+ + NADP+ | cytosol | 2.7.1.23 | SAMSHR1132_RS04475 | -
NAD kinase (dTTP) | dTTP + NAD+ → dTDP + H+ + NADP+ | cytosol | 2.7.1.23 | SAMSHR1132_RS04475 | -
Purine-Nucleoside Phosphorylase | phosphate + N-Ribosylnicotinamide ⇌ H+ + Nicotinamide + alpha-D-Ribose 1-phosphate | cytosol | 2.4.2.-, 2.4.2.1 | deoD [SAMSHR1132_RS00580] or deoD [SAMSHR1132_RS10430] | -
nicotinamidase | H2O + Nicotinamide → Nicotinate + Ammonium | cytosol | 3.5.1.19 | SAMSHR1132_RS09380 | -
NAPRTase | H+ + Nicotinate + 5-Phospho-alpha-D-ribose 1-diphosphate → Nicotinate D-ribonucleotide + Diphosphate | cytosol | 2.4.2.11 | SAMSHR1132_RS09355 | -
Nicotinate-Nucleotide Adenylyltransferase | ATP + H+ + Nicotinate D-ribonucleotide → Deamino-NAD+ + Diphosphate | cytosol | 2.7.7.1, 2.7.7.18 | 985002.3.1441.peg | -
NAD synthase (nh3) | ATP + Deamino-NAD+ + Ammonium → AMP + H+ + NAD+ + Diphosphate | cytosol | 6.3.1.5, 6.3.5.1 | 985002.3.1769.peg | -
Nicotinate-nucleotide dimethylbenzimidazole phosphoribosyltransferase | 5,6-Dimethylbenzimidazole + Nicotinate D-ribonucleotide → N1-(5-Phospho-alpha-D-ribosyl)-5,6-dimethylbenzimidazole + H+ + Nicotinate | cytosol | 2.4.2.21 | - | -
nucleotide phosphatase | H+ + Nicotinate + alpha-D-Ribose 1-phosphate ⇌ Nicotinate D-ribonucleoside + phosphate | cytosol | 2.4.2.1 | deoD [SAMSHR1132_RS10430] or deoD [SAMSHR1132_RS00580] | -
Nicotinate D-Ribonucleotide Phosphohydrolase | H2O + Nicotinate D-ribonucleotide → Nicotinate D-ribonucleoside + phosphate | cytosol | 3.1.3.-, 3.1.3.5 | adsA [SAMSHR1132_RS00125] | -

Subsystem: NAD metabolism